Methylglyoxal degradation in Pseudoroseicyclus aestuarii

Class: Secondary metabolite metabolism. Proteins placed by automatic annotation (unreviewed entries).

Sub-pathway: (R)-lactate from methylglyoxal
Step 2 of 2: hydroxyacylglutathione hydrolase (EC 3.1.2.6). Genes: gloB (DFP88_104154, A0A318SPX7)
  an S-(2-hydroxyacyl)glutathione + H2O = a 2-hydroxy carboxylate + glutathione + H(+) [RHEA:21864]
